Organism: Corallococcus exiguus. Proteins placed by automatic annotation (unreviewed entries).

Sub-pathway: L-glutamate from L-proline
Step 1 of 2: proline dehydrogenase (EC 1.5.5.2). Genes: GTZ93_34740 (A0A7X5BX84)
  L-proline + a quinone = (S)-1-pyrroline-5-carboxylate + a quinol + H(+) [RHEA:23784]
Step 2 of 2: L-glutamate gamma-semialdehyde dehydrogenase (EC 1.2.1.88). Genes: pruA (GTZ93_13765, A0A7X4YAQ7)
  L-glutamate 5-semialdehyde + NAD(+) + H2O = L-glutamate + NADH + 2 H(+) [RHEA:30235]

Pathway: L-proline degradation into L-glutamate (amino-acid degradation) in Corallococcus exiguus.
